Pathway: Flagellar assembly - Opitutaceae bacterium TAV5
KEGG pathway obt02040
Organism: Opitutaceae bacterium TAV5 (Prokaryotes > Bacteria > Verrucomicrobiota > unclassified Opitutaceae)
Genes are placed on KEGG's reference pathway by orthology. The organism may not use every step.
Class: Cellular Processes > Cell motility

Genes
OPIT5_24825: flagellar hook-basal body protein [K02408]
OPIT5_24830: flagellar M-ring protein FliF [K02409]
OPIT5_24835: flagellar motor switch protein FliG [K02410]
OPIT5_24840: flagellar biosynthesis/type III secretory pathway protein [K02411]
fliI (OPIT5_24845): ATP synthase [K02412; EC 7.4.2.8]
OPIT5_24850: flagellar biosynthesis chaperone [K02413]
OPIT5_24875: flagellar basal body protein FliL [K02415]
OPIT5_24880: flagellar motor switch protein FliM [K02416]
OPIT5_24885: flagellar motor switch protein FliN [K02417]
OPIT5_24890: hypothetical protein [K02418]
OPIT5_24895: flagellar biosynthesis protein FliP [K02419]
OPIT5_24900: flagellar biosynthesis protein FliQ [K02420]
OPIT5_24905: type III secretion protein [K02421]
OPIT5_24915: flagellar biosynthesis protein FlhA [K02400]
OPIT5_24910: type III secretion protein [K02401]
OPIT5_25005: flagella basal body P-ring formation protein FlgA [K02386]
OPIT5_24815: flagellar basal-body rod protein FlgB [K02387]
OPIT5_24820: flagellar basal-body rod protein FlgC [K02388]
OPIT5_24865: flagellar hook capping protein [K02389]
flgG (OPIT5_24870): flagellar basal body rod protein FlgG [K02390]
OPIT5_25015: hypothetical protein [K02391]
flgG (OPIT5_25010): flagellar basal body rod protein FlgG [K02392]
OPIT5_25000: flagellar L-ring protein [K02393]
flgI (OPIT5_24995): flagellar basal body P-ring protein [K02394]
OPIT5_24990: flagellar protein FlgJ [K02395]
OPIT5_24980: flagellar hook protein FlgK [K02396]
OPIT5_24975: flagellin [K02397]
OPIT5_24960: flagellin [K02406]
OPIT5_25115: flagellin [K02406]
OPIT5_25120: flagellin [K02406]
OPIT5_25110: flagellar hook protein [K02407]
OPIT5_25095: flagellar biosynthesis protein FliS [K02422]
OPIT5_24935: chemotaxis protein MotA [K02556]
OPIT5_24945: flagellar motor protein MotB [K02557]
OPIT5_07845: RpoD family RNA polymerase sigma factor [K03086]
OPIT5_28345: RNA polymerase sigma factor RpoD [K03086]
OPIT5_14400: RNA polymerase subunit sigma-54 [K03092]
OPIT5_24930: RNA polymerase subunit sigma-28 [K02405]
